Organism: Capsella grandiflora
Source: PlantRegMap
Method: promoter scan with the factor's binding motif, no further support

Genes with the motif in their promoter (205):
Cagra.0053s0020, Cagra.0084s0026, Cagra.0086s0003, Cagra.0086s0037, Cagra.0114s0013, Cagra.0114s0060, Cagra.0133s0014, Cagra.0133s0066, Cagra.0133s0078, Cagra.0147s0002, Cagra.0147s0003, Cagra.0147s0013, Cagra.0216s0007, Cagra.0239s0036, Cagra.0239s0054, Cagra.0239s0065, Cagra.0248s0090, Cagra.0248s0106, Cagra.0255s0017, Cagra.0255s0021, Cagra.0296s0002, Cagra.0301s0031, Cagra.0316s0005, Cagra.0345s0001, Cagra.0349s0003,
Cagra.0380s0005, Cagra.0404s0004, Cagra.0427s0009, Cagra.0434s0068, Cagra.0448s0039, Cagra.0456s0010, Cagra.0534s0034, Cagra.0542s0052, Cagra.0551s0060, Cagra.0566s0020, Cagra.0568s0003, Cagra.0596s0024, Cagra.0596s0031, Cagra.0605s0055, Cagra.0605s0056, Cagra.0605s0057, Cagra.0609s0001, Cagra.0612s0013, Cagra.0622s0003, Cagra.0664s0020, Cagra.0686s0034, Cagra.0716s0077, Cagra.0736s0035, Cagra.0757s0001, Cagra.0807s0009,
Cagra.0808s0006, Cagra.0824s0115, Cagra.0834s0005, Cagra.0834s0049, Cagra.0887s0007, Cagra.0926s0006, Cagra.0926s0068, Cagra.0952s0012, Cagra.0964s0001, Cagra.0998s0027, Cagra.10000s0005, Cagra.10289s0001, Cagra.10304s0005, Cagra.10427s0019, Cagra.10514s0001, Cagra.10514s0002, Cagra.1085s0003, Cagra.1085s0027, Cagra.1085s0033, Cagra.1085s0034, Cagra.1085s0047, Cagra.1085s0049, Cagra.1113s0003, Cagra.1125s0002, Cagra.1131s0027,
Cagra.11390s0001, Cagra.11472s0001, Cagra.1189s0048, Cagra.1195s0019, Cagra.12215s0002, Cagra.12252s0001, Cagra.1225s0005, Cagra.1225s0047, Cagra.1226s0078, Cagra.12393s0003, Cagra.12963s0003, Cagra.13056s0008, Cagra.1305s0016, Cagra.13611s0002, Cagra.13611s0003, Cagra.1365s0067, Cagra.1365s0068, Cagra.1383s0013, Cagra.1383s0055, Cagra.1427s0003, Cagra.15036s0014, Cagra.15036s0015, Cagra.1508s0039, Cagra.15669s0001, Cagra.1582s0024,
Cagra.16192s0001, Cagra.16209s0004, Cagra.1629s0030, Cagra.1632s0001, Cagra.1632s0022, Cagra.1642s0038, Cagra.1642s0095, Cagra.1655s0003, Cagra.1658s0008, Cagra.1671s0005, Cagra.1671s0054, Cagra.1671s0133, Cagra.1671s0157, Cagra.1671s0382, Cagra.1696s0015, Cagra.1696s0016, Cagra.1696s0055, Cagra.1718s0010, Cagra.1718s0019, Cagra.1725s0087, Cagra.17470s0004, Cagra.1777s0036, Cagra.1822s0040, Cagra.1822s0070, Cagra.1914s0017,
Cagra.1968s0040, Cagra.1986s0008, Cagra.2007s0048, Cagra.2007s0049, Cagra.20130s0001, Cagra.2097s0010, Cagra.2098s0028, Cagra.2104s0028, Cagra.2117s0019, Cagra.2117s0034, Cagra.2117s0059, Cagra.2117s0067, Cagra.21581s0001, Cagra.2197s0033, Cagra.2238s0009, Cagra.2238s0010, Cagra.2248s0011, Cagra.2310s0016, Cagra.2337s0001, Cagra.2346s0017, Cagra.23916s0004, Cagra.2418s0005, Cagra.2438s0026, Cagra.24489s0001, Cagra.2468s0008,
Cagra.2515s0014, Cagra.2564s0008, Cagra.2564s0009, Cagra.2584s0008, Cagra.2600s0001, Cagra.2622s0003, Cagra.2637s0006, Cagra.2692s0009, Cagra.2774s0005, Cagra.2925s0003, Cagra.2954s0009, Cagra.3126s0018, Cagra.3134s0003, Cagra.3134s0004, Cagra.3134s0005, Cagra.3134s0016, Cagra.3467s0056, Cagra.3501s0026, Cagra.3501s0035, Cagra.3527s0067, Cagra.3696s0004, Cagra.3706s0013, Cagra.3706s0036, Cagra.3839s0008, Cagra.4006s0010,
Cagra.4091s0023, Cagra.4138s0005, Cagra.4138s0020, Cagra.4205s0002, Cagra.4247s0019, Cagra.4327s0005, Cagra.4327s0011, Cagra.4395s0030, Cagra.4395s0071, Cagra.4395s0086, Cagra.4396s0036, Cagra.5118s0033, Cagra.5118s0034, Cagra.5198s0004, Cagra.5249s0024, Cagra.5641s0054, Cagra.5647s0008, Cagra.6677s0006, Cagra.6781s0001, Cagra.6845s0011, Cagra.6989s0001, Cagra.7254s0006, Cagra.8085s0005, Cagra.8164s0005, Cagra.8287s0002,
Cagra.8632s0002, Cagra.8632s0003, Cagra.8632s0014, Cagra.9680s0001, Cagra.9757s0004

Regulon: Cagra.0551s0003 targets
